Malonyl-CoA biosynthesis in Pseudolactococcus plantarum

Class: Lipid metabolism. Proteins placed by automatic annotation (unreviewed entries).

Sub-pathway: malonyl-CoA from acetyl-CoA
Step 1 of 1: biotin carboxylase (EC 6.3.4.14). Genes: RU87_GL001216 (A0A2A5S151)
  N(6)-biotinyl-L-lysyl-[protein] + hydrogencarbonate + ATP = N(6)-carboxybiotinyl-L-lysyl-[protein] + ADP + phosphate + H(+) [RHEA:13501]
Step 1 of 1: acetyl-CoA carboxytransferase (EC 2.1.3.15). Genes: RU87_GL001214 (A0A2A5S105), accD (RU87_GL001215, A0A2A5S106)
  N(6)-carboxybiotinyl-L-lysyl-[protein] + acetyl-CoA = N(6)-biotinyl-L-lysyl-[protein] + malonyl-CoA [RHEA:54728]
